Transport of connexons to the plasma membrane

Organism: Danio rerio
Source: Reactome R-DRE-190872

Inferred computationally, by protein orthology, from the curated human pathway; names of forms and residue numbers follow that pathway's proteins.

Parent pathway: Gap junction assembly
Contains the pathways:
- Microtubule-dependent trafficking of connexons from Golgi to the plasma membrane

References, PMID: 7691412, 8522583, 17289573, 8404537, 12149451

Steps:

Step 1: Microtubule-independent trafficking of connexons to the plasma membrane
Inputs: Connexin 26 Connexon [endoplasmic reticulum-Golgi intermediate compartment]
Outputs: Connexon 26 [plasma membrane]
Where:
  Connexin 26 Connexon = complex of 6 gjb8
  Connexon 26 = complex of 6 gjb8
References, PMID: 11719551, 16823880, 9508761, 12064594

Genes (sub-pathways included) (2): gja1b, gjb8